Phosphonate and phosphinate metabolism - Gimesia benthica
KEGG pathway gim00440
Organism: Gimesia benthica (Prokaryotes > Bacteria > Planctomycetota > Gimesia)
Derived from the reference map by orthology, which does not show that the pathway is active here.
Class: Metabolism > Metabolism of other amino acids

Reactions:
Phosphonoacetaldehyde => Acetaldehyde. Phosphonoacetaldehyde + H2O <=> Acetaldehyde + Orthophosphate (R00747, EC 3.11.1.1). Catalysed by phosphonoacetaldehyde hydrolase: F1728_13205.
alpha-D-Ribose 1,2-cyclic phosphate 5-phosphate => D-Ribose 1,5-bisphosphate. alpha-D-Ribose 1,2-cyclic phosphate 5-phosphate + H2O <=> D-Ribose 1,5-bisphosphate (R10205, EC 3.1.4.55). Catalysed by phosphoribosyl 1,2-cyclic phosphate phosphodiesterase: F1728_02640.
2-Aminoethylphosphonate => Phosphonoacetaldehyde. 2-Aminoethylphosphonate + Pyruvate <=> Phosphonoacetaldehyde + L-Alanine (R04152, EC 2.6.1.37). Catalysed by 2-aminoethylphosphonate-pyruvate transaminase: phnW (F1728_13210).
